# RNA processing > RNA 3'-end processing > mRNA polyadenylation > Cleavage and Polyadenylation Specificity Factor (CPSF) complex > component Symplekin/Pta1

Organism: Zoysia japonica ssp. nagirizaki
Source: MapMan bin assignment (PLAZA 5.0)

Genes assigned to this bin (1):
- Zjn_sc00029.1.g03120.1.am.mkhc

Identifier: 16.3.1.2.9
Parent bin: RNA processing > RNA 3'-end processing > mRNA polyadenylation > Cleavage and Polyadenylation Specificity Factor (CPSF) complex
